MapMan bin: Protein biosynthesis > ribosome biogenesis > large ribosomal subunit (LSU) > LSU proteome > component RPL29
Species: Daucus carota
Database: MapMan bin assignment (PLAZA 5.0)
Identifier: 17.1.2.1.30
Parent bin: Protein biosynthesis > ribosome biogenesis > large ribosomal subunit (LSU) > LSU proteome

Genes assigned to this bin (2):
- DCAR_023339
- DCAR_027014
